Protein homeostasis > protein quality control > ER Quality Control (ERQC) machinery > calnexin/calreticulin chaperone system > CNX-CRT cycle
Beta vulgaris, MapMan bin assignment (PLAZA 5.0)

Identifier: 19.1.1.1.1
Parent bin: Protein homeostasis > protein quality control > ER Quality Control (ERQC) machinery > calnexin/calreticulin chaperone system
Child terms with annotated genes: Protein homeostasis > protein quality control > ER Quality Control (ERQC) machinery > calnexin/calreticulin chaperone system > CNX-CRT cycle > lectin chaperone (CNX) (1); Protein homeostasis > protein quality control > ER Quality Control (ERQC) machinery > calnexin/calreticulin chaperone system > CNX-CRT cycle > lectin chaperone (CRT) (3)

Protein homeostasis > protein quality control > ER Quality Control (ERQC) machinery > calnexin/calreticulin chaperone system > CNX-CRT cycle > lectin chaperone (CNX) (1):
EL10Ac5g11263

Protein homeostasis > protein quality control > ER Quality Control (ERQC) machinery > calnexin/calreticulin chaperone system > CNX-CRT cycle > lectin chaperone (CRT) (3):
EL10Ac3g06014, EL10Ac4g10005, EL10Ac4g09819
